Cardiolipin biosynthesis

Organism: Camelina sativa
Source: Plant Reactome R-CST-1119260; GO: cardiolipin biosynthetic process (GO:0032049)

Inferred computationally, by protein orthology, from the curated rice pathway; names of forms and residue numbers follow that pathway's proteins.

Part of: Fatty acid and lipid metabolism

Steps in order:

Reaction 1: CDP-DAG synthesis
Equation: CTP [cytosol] + PA [cytosol] → CDP-DAG [endoplasmic reticulum membrane] + PPi [cytosol]
Enzyme or catalyst: Homologues of phosphatidate cytidylyltransferase [endoplasmic reticulum membrane], phosphatidate cytidylyltransferase activity (EC 2.7.7.41)
Where:
  PA = phosphatidate(2-)
  CDP-DAG = CDP-diacylglycerol(2-)
  Homologues of phosphatidate cytidylyltransferase = any of LOC104718079, LOC104703850, LOC104717554, LOC104752902, LOC104731274, LOC104722257, Csa11g023860, LOC104714582, LOC104730713
Follows, from another pathway: Synthesis of phosphatidic acid (in Phospholipid biosynthesis I)
Next: step 2
Leads on, in another pathway, to: Synthesis of phosphatidylserine (in Phospholipid biosynthesis I)

Reaction 2: CDP-diacylglycerol+glycerol-3-phosphate-->phosphatidylglycerol phosphate+CMP
Equation: CDP-DAG [mitochondrial inner membrane] + G3P [mitochondrial matrix] → CMP [mitochondrial matrix] + Phosphatidylglycerol phosphate [mitochondrial inner membrane]
Enzyme or catalyst: Homologues of CDP-diacylglycerol-glycerol-3-phosphate 3-phosphatidyltransferase [mitochondrial inner membrane], CDP-diacylglycerol-glycerol-3-phosphate 3-phosphatidyltransferase activity (EC 2.7.8.5)
Where:
  G3P = sn-glycerol 3-phosphate(2-)
  CMP = cytidine 5'-monophosphate(2-)
  Homologues of CDP-diacylglycerol-glycerol-3-phosphate 3-phosphatidyltransferase = any of Csa08g048870, Csa13g052720, LOC104716429
Next: step 3

Reaction 3: phosphatidylglycerol-phosphate+H2O-->phosphatidyl-glycerol+phosphate
Equation: H2O [mitochondrial matrix] + Phosphatidylglycerol phosphate [mitochondrial inner membrane] → Pi [mitochondrial matrix] + L-1-phosphatidyl-glycerol [mitochondrial inner membrane]
Enzyme or catalyst: Homologues of Phosphatidylglycerophosphatase [mitochondrial matrix], phosphatidylglycerophosphatase activity (EC 3.1.3.27)
Where:
  L-1-phosphatidyl-glycerol = an L-1-phosphatidyl-glycerol
  Homologues of Phosphatidylglycerophosphatase = any of Phosphatidylglycerophosphatase (LOC104781795), Phosphatidylglycerophosphatase (LOC104712567), Phosphatidylglycerophosphatase (Csa06g036580)
Next: step 4

Reaction 4: phosphatidyl-glycerol+CDP-diacylglycerol-->Cardiolipin+CMP
Equation: L-1-phosphatidyl-glycerol [mitochondrial inner membrane] + CDP-DAG [mitochondrial inner membrane] → cardiolipin [mitochondrial inner membrane] + CMP [mitochondrial matrix]
Enzyme or catalyst: Homologues of cardiolipin synthase [mitochondrial inner membrane], cardiolipin synthase activity (EC 2.7.8)
Where:
  Homologues of cardiolipin synthase = any of LOC104782382, LOC104785515, LOC104792746, LOC104712117, LOC104781377, LOC104791785

Genes (21): Csa06g036580, Csa08g048870, Csa11g023860, Csa13g052720, LOC104703850, LOC104712117, LOC104712567, LOC104714582, LOC104716429, LOC104717554, LOC104718079, LOC104722257, LOC104730713, LOC104731274, LOC104752902, LOC104781377, LOC104781795, LOC104782382, LOC104785515, LOC104791785, LOC104792746